AGORA2 Bacillus vallismortis DV1 F 3: Tyrosine metabolism
Organism: Bacillus vallismortis DV1 F 3
5 reactions and 11 genes.

1. 3-Hydroxyphenylacetate,NADH:oxygen oxidoreductase (3-hydroxylating), EC 1.14.13.3
   3-Hydroxyphenylacetate + H+ + NADH + O2 -> (3,4-dihydroxyphenyl)acetate + H2O + NAD+  (cytosol)
   Genes: g.23549.CDS.3767 or g.23549.CDS.2915

2. 4-hydroxyphenylacetate,nadh[c]:oxygen oxidoreductase (3-hydroxylating), EC 1.14.13.3
   4-hydroxyphenylacetate + H+ + NADH + O2 -> (3,4-dihydroxyphenyl)acetate + H2O + NAD+  (cytosol)
   Genes: g.23549.CDS.2915 or g.23549.CDS.3767

3. prephenate dehydrogenase, EC 1.3.1.12
   NAD+ + Prephenate -> 3-(4-hydroxyphenyl)pyruvate + CO2 + NADH  (cytosol)
   Genes: 1051502.3.3151_15.peg

4. Tyrosine Transaminase, EC 2.6.1.1, 2.6.1.5, 2.6.1.57, 2.6.1.9
   2-Oxoglutarate + L-tyrosine <-> 3-(4-hydroxyphenyl)pyruvate + L-glutamate  (cytosol)
   Genes: 1051502.3.1470_21.peg or 1051502.3.1715_16_21.peg or 1051502.3.1715_16_21.peg or 1051502.3.1848_21.peg or 1051502.3.2457_21.peg or 1051502.3.3150_17_20.peg or 1051502.3.3150_17_20.peg or 1051502.3.3175_21.peg or 1051502.3.3467_21.peg

5. PrephenateNADP+ oxidoreductase(decarboxylating), EC 1.3.1.13
   NADP+ + Prephenate -> 3-(4-hydroxyphenyl)pyruvate + CO2 + NADPH  (cytosol)
   Genes: g.23549.CDS.3808

Genes: g.23549.CDS.3767, g.23549.CDS.2915, 1051502.3.3151_15.peg, g.23549.CDS.3808, 1051502.3.1470_21.peg, 1051502.3.1715_16_21.peg, 1051502.3.1848_21.peg, 1051502.3.2457_21.peg, 1051502.3.3150_17_20.peg, 1051502.3.3175_21.peg, 1051502.3.3467_21.peg